MapMan bin: Protein homeostasis > ubiquitin-proteasome system > membrane-associated protein degradation > CDC48-NPL4-UFD1 chaperone complex
Species: Prasinoderma coloniale
Database: MapMan bin assignment (PLAZA 5.0)
Identifier: 19.2.4.1
Parent bin: Protein homeostasis > ubiquitin-proteasome system > membrane-associated protein degradation
Child terms with annotated genes: Protein homeostasis > ubiquitin-proteasome system > membrane-associated protein degradation > CDC48-NPL4-UFD1 chaperone complex > platform ATPase component CDC48 (2); Protein homeostasis > ubiquitin-proteasome system > membrane-associated protein degradation > CDC48-NPL4-UFD1 chaperone complex > component UFD1 (1); Protein homeostasis > ubiquitin-proteasome system > membrane-associated protein degradation > CDC48-NPL4-UFD1 chaperone complex > component NPL4 (1)

Protein homeostasis > ubiquitin-proteasome system > membrane-associated protein degradation > CDC48-NPL4-UFD1 chaperone complex > platform ATPase component CDC48 (2):
PRCOL_00000863, PRCOL_00005684

Protein homeostasis > ubiquitin-proteasome system > membrane-associated protein degradation > CDC48-NPL4-UFD1 chaperone complex > component UFD1 (1):
- PRCOL_00005657

Protein homeostasis > ubiquitin-proteasome system > membrane-associated protein degradation > CDC48-NPL4-UFD1 chaperone complex > component NPL4 (1):
- PRCOL_00001630
